Penicillin and cephalosporin biosynthesis - Paraburkholderia kururiensis
KEGG pathway phun00311
Organism: Paraburkholderia kururiensis (Prokaryotes > Bacteria > Betaproteobacteria > Paraburkholderia)
Genes are placed on KEGG's reference pathway by orthology. The organism may not use every step.
Only part of this genome's gene assignments is listed here.
Class: Metabolism > Biosynthesis of other secondary metabolites

Penicillins (Penams) and cephalosporins (cephems) are beta-lactam antibiotics containing 6-aminopenicillanate (6-APA) and 7-aminocephalosporanate (7-ACA) nuclei, respectively. 6-APA and 7-ACA are key intermediates for a variety of semisynthetic penicillin and cephalosporin derivatives. Penicillins are produced only by fungi, while cephalosporins (including cephamycins) are produced by fungi and bacteria. Both antibiotics are synthesized from L-2-aminoadipate, L-cysteine and L-valine through a common pathway. It starts with the condensation of these three amino acids by the non-ribosomal peptide synthetase to form the tripeptide delta-(L-2-aminoadipyl)-L-cysteinyl-D-valine (ACV). The linear ACV tripeptide is then converted to bicyclic isopenicillin N by isopenicillin N synthase, in which the beta-lactam ring is formed. Isopenicillin N is the branch point of penicillin and cephalosporin pathways.

Reactions:
- Penicillin => Penicilloic acid. Penicillin + H2O <=> Penicilloic acid (R06363, EC 3.5.2.6). Catalysed by beta-lactamase class A: bla (U0042_06160).
